Complex: Predicted complex RFX1-RFX2
Organism: Homo sapiens
Complex Portal accession: CPX-21525

Components:
- RFX1 (MHC class II regulatory factor RFX1, UniProt P22670)
- RFX2 (DNA-binding protein RFX2, UniProt P48378)

hu.MAP: huMAP3_00276.1
Evidence: machine learning method evidence used in automatic assertion (ECO:0008004)